Organism: Aliiruegeria haliotis. Proteins placed by automatic annotation (unreviewed entries).

Sub-pathway: UDP-N-acetyl-alpha-D-glucosamine from N-acetyl-alpha-D-glucosamine 1-phosphate
Step 1 of 1: UDP-N-acetylglucosamine diphosphorylase (EC 2.7.7.23); glucosamine-1-phosphate N-acetyltransferase (EC 2.3.1.157). Genes: glmU (CLV78_10155, A0A2T0RXQ1)
  N-acetyl-alpha-D-glucosamine 1-phosphate + UTP + H(+) = UDP-N-acetyl-alpha-D-glucosamine + diphosphate [RHEA:13509]
  alpha-D-glucosamine 1-phosphate + acetyl-CoA = N-acetyl-alpha-D-glucosamine 1-phosphate + CoA + H(+) [RHEA:13725]

Pathway: UDP-N-acetyl-alpha-D-glucosamine biosynthesis (nucleotide-sugar biosynthesis) in Aliiruegeria haliotis.
